Glutathione metabolism in Acetobacter oeni

Class: Sulfur metabolism. Proteins placed by automatic annotation (unreviewed entries).

Member: gamma-glutamyltransferase (EC 2.3.2.2); glutathione gamma-glutamate hydrolase (EC 3.4.19.13). Genes: AOE01nite_18780 (A0A511XL64)
  an N-terminal (5-L-glutamyl)-[peptide] + an alpha-amino acid = 5-L-glutamyl amino acid + an N-terminal L-alpha-aminoacyl-[peptide] [RHEA:23904]
  an S-substituted glutathione + H2O = an S-substituted L-cysteinylglycine + L-glutamate [RHEA:59468]
  glutathione + H2O = L-cysteinylglycine + L-glutamate [RHEA:28807]
Member: glutathione gamma-glutamate hydrolase (EC 3.4.19.13); gamma-glutamyltransferase (EC 2.3.2.2). Genes: AOE01nite_23180 (A0A511XMC4)
  glutathione + H2O = L-cysteinylglycine + L-glutamate [RHEA:28807]
  an N-terminal (5-L-glutamyl)-[peptide] + an alpha-amino acid = 5-L-glutamyl amino acid + an N-terminal L-alpha-aminoacyl-[peptide] [RHEA:23904]
  an S-substituted glutathione + H2O = an S-substituted L-cysteinylglycine + L-glutamate [RHEA:59468]
